# Phytohormone action > gibberellin > biosynthesis > ent-copalyl diphosphate synthase

Organism: Oropetium thomaeum
Source: MapMan bin assignment (PLAZA 5.0)

Genes assigned to this bin (2):
- Ot_Chr1_g20925
- Ot_Chr1_g02521

Identifier: 11.6.1.1
Parent bin: Phytohormone action > gibberellin > biosynthesis
